Organism: Sinomicrobium oceani. Proteins placed by automatic annotation (unreviewed entries).

Member: glucuronate isomerase (EC 5.3.1.12). Genes: uxaC (SAMN02927921_00711, A0A1K1MPR8)
  D-glucuronate = D-fructuronate [RHEA:13049]
  aldehydo-D-galacturonate = keto-D-tagaturonate [RHEA:27702]
Member: mannonate dehydratase (EC 4.2.1.8). Genes: SAMN02927921_03581 (A0A1K1RHI6), uxuA (SAMN02927921_03657, A0A1K1RJS5)
  D-mannonate = 2-dehydro-3-deoxy-D-gluconate + H2O [RHEA:20097]

Pathway: pentose and glucuronate interconversion (carbohydrate metabolism) in Sinomicrobium oceani.
